Chlorocyclohexane and chlorobenzene degradation - Hymenobacter yonginensis
KEGG pathway hyk00361
Organism: Hymenobacter yonginensis (Prokaryotes > Bacteria > Bacteroidota > Hymenobacter)
Projected from a reference pathway through KEGG orthologs, so not all of it need apply to this organism.
Class: Metabolism > Xenobiotics biodegradation and metabolism

## Reactions
- 2,5-Dichloro-carboxymethylenebut-2-en-4-olide => 2,5-Dichloro-4-oxohex-2-enedioate. 2,5-Dichloro-carboxymethylenebut-2-en-4-olide + H2O <=> 2,5-Dichloro-4-oxohex-2-enedioate (R06835, EC 3.1.1.45). Catalysed by carboxymethylenebutenolidase: O9Z63_02005, O9Z63_04965.
- Chloroacetic acid => Glycolate. Chloroacetic acid + H2O <=> Glycolate + Hydrochloric acid (R05287, EC 3.8.1.2). Catalysed by 2-haloacid dehalogenase: O9Z63_05300.
- cis-2-Chloro-4-carboxymethylenebut-2-en-1,4-olide => 2-Chloromaleylacetate. cis-2-Chloro-4-carboxymethylenebut-2-en-1,4-olide + H2O <=> 2-Chloromaleylacetate (R05511, EC 3.1.1.45). Catalysed by carboxymethylenebutenolidase: O9Z63_02005, O9Z63_04965.
- trans-4-Carboxymethylenebut-2-en-4-olide => 2-Maleylacetate. trans-4-Carboxymethylenebut-2-en-4-olide + H2O <=> 2-Maleylacetate (R06838, EC 3.1.1.45). Catalysed by carboxymethylenebutenolidase: O9Z63_02005, O9Z63_04965.
- cis-4-Carboxymethylenebut-2-en-4-olide => 2-Maleylacetate. cis-4-Carboxymethylenebut-2-en-4-olide + H2O <=> 2-Maleylacetate (R03893, EC 3.1.1.45). Catalysed by carboxymethylenebutenolidase: O9Z63_02005, O9Z63_04965.
- Protoanemonin => cis-Acetylacrylate. Protoanemonin + H2O <=> cis-Acetylacrylate (R05510, EC 3.1.1.45). Catalysed by carboxymethylenebutenolidase: O9Z63_02005, O9Z63_04965.
- 2,3,5-Trichlorodienelactone => 2,3,5-Trichloromaleylacetate. 2,3,5-Trichlorodienelactone + H2O <=> 2,3,5-Trichloromaleylacetate (R09136, EC 3.1.1.45). Catalysed by carboxymethylenebutenolidase: O9Z63_02005, O9Z63_04965.
